Lipoprotein biosynthesis (signal peptide cleavage) in Pediococcus stilesii

Class: Protein modification. Proteins placed by automatic annotation (unreviewed entries).

Other members. Genes: lspA (IV81_GL000032, A0A0R2L0F9)
